Glycerophospholipid metabolism in Vandammella animalimorsus
Subsystem of 2029117.3 (emmamglass/ProbioticsAndWomensHealth), a genome-scale metabolic model of Vandammella animalimorsus. It holds 20 reactions and 15 genes.
The model file names no subsystems; reactions are grouped by the subsystem or pathway that their identifiers have in BiGG, VMH, KEGG or MetaCyc, so a group may be only a fragment of its pathway.
The model names genes by KEGG entries, such as ppud:DW66_4891. These are probably homologs, not this organism's own genes.

- 1,2-diacyl-sn-glycerol 3-phosphate + CTP ⇌ CDP-diacylglycerol + PPi in the cytosol. CTP:phosphatidate cytidyltransferase (EC 2.7.7.41), encoded by ppud:DW66_4891 or pfv:Psefu_0005 or rac:RA876_11455.
- CDP-diacylglycerol + Phosphatidylglycerol ⇌ Cardiolipin + CMP + H+ in the cytosol. Cdp-Diacylglycerol:Phosphatidylglycerol 3-Phosphatidyltransferase (EC 2.7.8.-), encoded by cser:CCO03_13255.
- 2 Phosphatidylglycerol ⇌ Cardiolipin + Glycerol in the cytosol. cardiolipin synthase (EC 2.7.8.-), encoded by xph:XppCFBP6546_13635 or vpd:VAPA_1c29000.
- Glycerol-3-phosphate + CDP-diacylglycerol ⇌ CMP + H+ + Phosphatidylglycerophosphate in the cytosol. CDPdiacylglycerol:sn-glycerol-3-phosphate 3-phosphatidyltransferase (EC 2.7.8.5), encoded by pfl:PFL_6195.
- Phosphatidylglycerophosphate + H2O ⇌ Phosphatidylglycerol + Phosphate in the cytosol. Phosphatidylglycerophosphate phosphohydrolase (EC 3.1.3.27), encoded by pol:Bpro_4475.
- H2O + ps_BS ⇌ 2-Acyl-sn-glycero-3-phosphoserine + Carboxylic acid + H+ in the cytosol. Phosphatidylserine 1-acylhydrolase (EC 3.1.1.32), encoded by acid:CBP33_16490.
- H2O + Phosphatidylethanolamine ⇌ L-2-Lysophosphatidylethanolamine + Carboxylic acid + H+ in the cytosol. Phosphatidylethanolamine 2-acylhydrolase (EC 3.1.1.4), encoded by acid:CBP33_16490.
- H2O + Phosphatidylethanolamine ⇌ L-1-Lysophosphatidylethanolamine + Carboxylic acid + H+ in the cytosol. Phosphatidylethanolamine 1-acylhydrolase (EC 3.1.1.32), encoded by acid:CBP33_16490.
- H+ + ps_BS ⇌ CO2 + Phosphatidylethanolamine in the cytosol. Phsophatidyl-L-serine carboxy-lyase (EC 4.1.1.65), encoded by boj:CBF45_01690.
- Phosphatidylethanolamine + S-Adenosyl-L-methionine ⇌ Phosphatidyl-N-methylethanolamine + S-Adenosyl-homocysteine + H+ in the cytosol. S-Adenosyl-L-methionine:phosphatidylethanolamine N-methyltransferase (EC 2.1.1.17), encoded by bgm:CAL15_12115 or nio:NITINOP_1227.
- Phosphatidyl-N-dimethylethanolamine + S-Adenosyl-L-methionine ⇌ Lecithin + S-Adenosyl-homocysteine + H+ in the cytosol. S-Adenosyl-L-Methionine:Phosphatidyl-N-Dimethylethanolamine N-Methyltransferase (EC 2.1.1.71), encoded by bgm:CAL15_12115 or nio:NITINOP_1227.
- S-Adenosyl-L-methionine + Phosphatidyl-N-methylethanolamine ⇌ S-Adenosyl-homocysteine + H+ + Phosphatidyl-N-dimethylethanolamine in the cytosol. Phosphatidyl-N-Methylethanolamine N-Methyltransferase (EC 2.1.1.71), encoded by bgm:CAL15_12115 or nio:NITINOP_1227.
- H2O + Lecithin ⇌ 2-Lysolecithin + H+ + Fatty acid in the cytosol. Phosphatidylcholine 2-acylhydrolase (EC 3.1.1.4), encoded by acid:CBP33_16490.
- H2O + Lecithin ⇌ 3-Lysolecithin + H+ + Fatty acid in the cytosol. Phosphatidylcholine 1-acylhydrolase (EC 3.1.1.32), encoded by acid:CBP33_16490.
- Glycerophosphoethanolamine + H2O → Aminoethanol + H+ + Glycerol-3-phosphate in the cytosol. Glycerophosphodiester phosphodiesterase (Glycerophosphoethanolamine) (EC 3.1.4.2, 3.1.4.46), encoded by acip:CBP36_15335.
- FAD + Glycerol-3-phosphate ⇌ Glycerone-phosphate + FADH2 in the cytosol. RXN-6841 (EC 1.1.5.3, 1.1.99.5), encoded by adk:Alide2_4368.
- NAD + Glycerol-3-phosphate ⇌ NADH + H+ + Glycerone-phosphate in the cytosol. 1.1.1.8-RXN (EC 1.1.1.94), encoded by ctt:CtCNB1_3885.
- NADP + Glycerol-3-phosphate ⇌ NADPH + H+ + Glycerone-phosphate in the cytosol. Glycerol-3-Phosphate Dehydrogenase (Nad(P)+)-(Nadp) (EC 1.1.1.94), encoded by ctt:CtCNB1_3885.
- CTP + Glycerol-3-phosphate ⇌ PPi + CDPglycerol in the cytosol. CTP:sn-glycerol-3-phosphate cytidylyltransferase (EC 2.7.7.39), no gene assigned.
- Glycerophosphocholine + H2O → H+ + Glycerol-3-phosphate + Choline in the cytosol. Sn-Glycero-3-Phosphocholine Glycerophosphohydrolase (EC 3.1.4.2, 3.1.4.46), encoded by acip:CBP36_15335.

Genes: ppud:DW66_4891, pfv:Psefu_0005, rac:RA876_11455, adk:Alide2_4368, ctt:CtCNB1_3885, pol:Bpro_4475, bgm:CAL15_12115, nio:NITINOP_1227, xph:XppCFBP6546_13635, vpd:VAPA_1c29000, cser:CCO03_13255, acid:CBP33_16490, boj:CBF45_01690, acip:CBP36_15335, pfl:PFL_6195